# Amino acid metabolism > biosynthesis > aspartate family > asparagine > glutamine-dependent asparagine synthetase

Organism: Triticum aestivum
Source: MapMan bin assignment (PLAZA 5.0)

Genes assigned to this bin (14):
LOC123060166, LOC123067258, LOC123069752, LOC123077176, LOC123085576, LOC123092454, LOC123097778, LOC123103220, LOC123120509, LOC123144757, LOC123148443, LOC123182998, LOC123183269, LOC606323

Identifier: 4.1.2.1.1
Parent bin: Amino acid metabolism > biosynthesis > aspartate family > asparagine
